Pathway: Lysine biosynthesis - Lysinibacillus xylanilyticus
KEGG pathway lxn00300
Organism: Lysinibacillus xylanilyticus (Prokaryotes > Bacteria > Bacilli > Lysinibacillus)
Genes are placed on KEGG's reference pathway by orthology. The organism may not use every step.
Only part of this genome's gene assignments is listed here.
Class: Metabolism > Amino acid metabolism

## Reactions
* (2S,4S)-4-Hydroxy-2,3,4,5-tetrahydrodipicolinate => 2,3,4,5-Tetrahydrodipicolinate. 2,3,4,5-Tetrahydrodipicolinate + NAD+ + H2O <=> (2S,4S)-4-Hydroxy-2,3,4,5-tetrahydrodipicolinate + NADH + H+ (R04198, EC 1.17.1.8). Catalysed by 4-hydroxy-tetrahydrodipicolinate reductase: dapB (ACQCPS_07545).
* (2S,4S)-4-Hydroxy-2,3,4,5-tetrahydrodipicolinate => 2,3,4,5-Tetrahydrodipicolinate. 2,3,4,5-Tetrahydrodipicolinate + NADP+ + H2O <=> (2S,4S)-4-Hydroxy-2,3,4,5-tetrahydrodipicolinate + NADPH + H+ (R04199, EC 1.17.1.8). Catalysed by 4-hydroxy-tetrahydrodipicolinate reductase: dapB.
